Organism: Fonticella tunisiensis. Proteins placed by automatic annotation (unreviewed entries).

Sub-pathway: (S)-tetrahydrodipicolinate from L-aspartate
Step 1 of 4: aspartate kinase (EC 2.7.2.4). Genes: EDD71_10822 (A0A4R7KQX5), EDD71_10639 (A0A4R7KS19)
  L-aspartate + ATP = 4-phospho-L-aspartate + ADP [RHEA:23776]
Step 2 of 4: aspartate-semialdehyde dehydrogenase (EC 1.2.1.11). Genes: asd (EDD71_10982, A0A4V3EU52)
  L-aspartate 4-semialdehyde + phosphate + NADP(+) = 4-phospho-L-aspartate + NADPH + H(+) [RHEA:24284]
Step 3 of 4: 4-hydroxy-tetrahydrodipicolinate synthase (EC 4.3.3.7). Genes: dapA (EDD71_10983, A0A4R7KT68)
  L-aspartate 4-semialdehyde + pyruvate = (2S,4S)-4-hydroxy-2,3,4,5-tetrahydrodipicolinate + H2O + H(+) [RHEA:34171]
Step 4 of 4: 4-hydroxy-tetrahydrodipicolinate reductase (EC 1.17.1.8). Genes: dapB (EDD71_10984, A0A4R7KPK8)
  (S)-2,3,4,5-tetrahydrodipicolinate + NAD(+) + H2O = (2S,4S)-4-hydroxy-2,3,4,5-tetrahydrodipicolinate + NADH + H(+) [RHEA:35323]
  (S)-2,3,4,5-tetrahydrodipicolinate + NADP(+) + H2O = (2S,4S)-4-hydroxy-2,3,4,5-tetrahydrodipicolinate + NADPH + H(+) [RHEA:35331]

Sub-pathway: LL-2,6-diaminopimelate from (S)-tetrahydrodipicolinate (acetylase route)
Step 1 of 3: tetrahydrodipicolinate N-acetyltransferase (EC 2.3.1.89). Genes: dapH (EDD71_10986, A0A4R7KPM4)
  (S)-2,3,4,5-tetrahydrodipicolinate + acetyl-CoA + H2O = L-2-acetamido-6-oxoheptanedioate + CoA [RHEA:13085]

Sub-pathway: DL-2,6-diaminopimelate from LL-2,6-diaminopimelate
Step 1 of 1: diaminopimelate epimerase (EC 5.1.1.7). Genes: dapF (EDD71_106134, A0A4R7KQZ3)
  (2S,6S)-2,6-diaminopimelate = meso-2,6-diaminopimelate [RHEA:15393]

Sub-pathway: L-lysine from DL-2,6-diaminopimelate
Step 1 of 1: diaminopimelate decarboxylase (EC 4.1.1.20). Genes: lysA (EDD71_10821, A0A4R7KQ17)
  meso-2,6-diaminopimelate + H(+) = L-lysine + CO2 [RHEA:15101]

Pathway: L-lysine biosynthesis via DAP pathway (amino-acid biosynthesis) in Fonticella tunisiensis.
